Isopentenyl diphosphate biosynthesis via mevalonate pathway in Rhinolophus ferrumequinum

Class: Isoprenoid biosynthesis. Proteins placed by automatic annotation (unreviewed entries).

Sub-pathway: isopentenyl diphosphate from (R)-mevalonate
Step 1 of 3: mevalonate kinase (EC 2.7.1.36). Genes: MVK (A0A671FLS0)
  (R)-mevalonate + ATP = (R)-5-phosphomevalonate + ADP + H(+) [RHEA:17065]
Step 2 of 3: phosphomevalonate kinase (EC 2.7.4.2). Genes: PMVK (A0A671EI61)
  (R)-5-phosphomevalonate + ATP = (R)-5-diphosphomevalonate + ADP [RHEA:16341]
